L-proline biosynthesis in Paenibacillus lutrae

Class: Amino-acid biosynthesis. Proteins placed by automatic annotation (unreviewed entries).

Sub-pathway: L-glutamate 5-semialdehyde from L-glutamate
Step 1 of 2: glutamate 5-kinase (EC 2.7.2.11). Genes: proB (EDM21_10735, A0A7X3FHY4)
  L-glutamate + ATP = L-glutamyl 5-phosphate + ADP [RHEA:14877]
Step 2 of 2: glutamate-5-semialdehyde dehydrogenase (EC 1.2.1.41). Genes: proA (EDM21_10740, A0A7X3FHP0)
  L-glutamate 5-semialdehyde + phosphate + NADP(+) = L-glutamyl 5-phosphate + NADPH + H(+) [RHEA:19541]

Sub-pathway: L-proline from L-glutamate 5-semialdehyde
Step 1 of 1: pyrroline-5-carboxylate reductase (EC 1.5.1.2). Genes: proC (EDM21_08105, A0A7X3FGS5)
  L-proline + NAD(+) = (S)-1-pyrroline-5-carboxylate + NADH + 2 H(+) [RHEA:14105]
  L-proline + NADP(+) = (S)-1-pyrroline-5-carboxylate + NADPH + 2 H(+) [RHEA:14109]
Step 1 of 1: pyrroline-5-carboxylate reductase (EC 1.5.1.2). Genes: proC (EDM21_10745, A0A7X3FII6)
  L-proline + NADP(+) = (S)-1-pyrroline-5-carboxylate + NADPH + 2 H(+) [RHEA:14109]
  L-proline + NAD(+) = (S)-1-pyrroline-5-carboxylate + NADH + 2 H(+) [RHEA:14105]
